1588748.4 (emmamglass/ProbioticsAndWomensHealth): Fatty Acid Degradation
Organism: Megasphaera hutchinsoni
8 reactions and 10 genes.
The model file names no subsystems; reactions are grouped by the subsystem or pathway that their identifiers have in BiGG, VMH, KEGG or MetaCyc, so a group may be only a fragment of its pathway.
Gene identifiers with a prefix, such as meg:DKB62_02315, appear to be sequence matches in KEGG and can belong to other species.

reaction | equation | compartment | EC | gene rule | PMID
rxn15053_c: Aldehyde:NAD+ oxidoreductase | H2O + NAD + RCHO ⇌ Fatty acid + NADH + 2 H+ | cytosol | 1.2.1.3, 1.2.1.5 | meg:DKB62_02315 | -
rxn31412_c: Butanoyl-CoA:oxygen 2-oxidoreductase | Butyryl-CoA + FAD ⇌ Crotonyl-CoA + FADH2 | cytosol | 1.3.3.6, 1.3.8.1, 1.3.99.- | sted:SPTER_32500 or ctc:CTC_01387 or fnu:FN1424 or dgi:Desgi_4674 or meg:DKB62_11425 | -
rxn34630_c: Probable Enoyl-Coa Hydratase/Isomerase | Crotonyl-CoA + H2O ⇌ (S)-3-Hydroxybutyryl-CoA | cytosol | 4.2.1.-, 4.2.1.17, 4.2.1.55 | meg:DKB62_11845 or pir:VN12_13235 or dex:HWD60_13890 | -
rxn01802_c: Glutaryl-CoA:(acceptor) 2,3-oxidoreductase (decarboxylating) | Glutaryl-CoA + FAD + H+ ⇌ CO2 + Crotonyl-CoA + FADH2 | cytosol | 1.3.99.7 | - | -
rxn31441_c: Lauroyl-CoA:(acceptor) 2,3-oxidoreductase | FADH2 + (2E)-Dodecenoyl-CoA → Lauroyl-CoA + FAD | cytosol | 1.3.3.6, 1.3.99.-, 1.3.99.13 | dgi:Desgi_4674 | -
rxn31439_c: Octanoyl-CoA:oxygen 2-oxidoreductase | FADH2 + (2E)-Octenoyl-CoA → Octanoyl-CoA + FAD | cytosol | 1.3.3.6, 1.3.99.-, 1.3.99.13 | dgi:Desgi_4674 | -
rxn31451_c: Decanoyl-CoA:(acceptor) 2,3-oxidoreductase | FADH2 + (2E)-Decenoyl-CoA → Decanoyl-CoA + FAD | cytosol | 1.3.3.6, 1.3.99.-, 1.3.99.13 | dgi:Desgi_4674 | -
rxn31210_c: Acetyl-Coa C-Acyltransferase, Putative / 3-Ketoacyl-Coa Thiolase, Putative | 2 Acetyl-CoA ⇌ CoA + Acetoacetyl-CoA | cytosol | 2.3.1.9 | meg:DKB62_10320 | -

Genes: meg:DKB62_11845, pir:VN12_13235, dex:HWD60_13890, meg:DKB62_02315, sted:SPTER_32500, ctc:CTC_01387, fnu:FN1424, dgi:Desgi_4674, meg:DKB62_11425, meg:DKB62_10320